A KEGG organism pathway
Organism: Leifsonia sp. PS1209 (Prokaryotes > Bacteria > Actinomycetota > Leifsonia)
Derived from the reference map by orthology, which does not show that the pathway is active here.
Only part of this genome's gene assignments is listed here.

Reactions
- Succinate + Quinone => Fumarate + Hydroquinone. Quinone + Succinate <=> Hydroquinone + Fumarate (R02164, EC 1.3.5.1). Catalysed by succinate dehydrogenase flavoprotein subunit: HF024_04845; succinate dehydrogenase iron-sulfur subunit: HF024_04840; succinate dehydrogenase cytochrome b subunit: sdhC (HF024_04855); succinate dehydrogenase membrane anchor subunit: HF024_04850.

Other genes on the map
- HF024_09380: cytochrome ubiquinol oxidase subunit I [K00425; EC 7.1.1.7]
- cydB (HF024_09385): cytochrome bd ubiquinol oxidase subunit II [K00426; EC 7.1.1.7]
- HF024_14060: RNA degradosome polyphosphate kinase [K00937; EC 2.7.4.1]
- ppa (HF024_16065): inorganic pyrophosphatase [K01507; EC 3.6.1.1]
- atpB (HF024_04280): F-type H+-transporting ATPase subunit a [K02108]
- atpB (HF024_06615): F-type H+-transporting ATPase subunit a [K02108]
- atpE (HF024_06620): F-type H+-transporting ATPase subunit c [K02110]
- atpD (HF024_06645): F-type H+/Na+-transporting ATPase subunit beta [K02112; EC 7.1.2.2, 7.2.2.1]
- ctaD (HF024_11485): cytochrome c oxidase subunit I [K02274; EC 7.1.1.9]
- coxB (HF024_11490): cytochrome c oxidase subunit II [K02275; EC 7.1.1.9]
- HF024_11455: c-type cytochrome [K03889; EC 7.1.1.8]

This pathway is Oxidative phosphorylation - Leifsonia sp. PS1209.
KEGG pathway leif00190
Class: Metabolism > Energy metabolism

Modules complete in this genome
- Succinate dehydrogenase, prokaryotes (M00149)
- Cytochrome bc1 complex respiratory unit (M00151)
- Cytochrome c oxidase, prokaryotes (M00155)
- F-type ATPase, prokaryotes and chloroplasts (M00157)
